Lipid metabolism > lipid trafficking > endoplasmic reticulum-plastid lipid transfer > TGD lipid importer complex
Cardamine hirsuta, MapMan bin assignment (PLAZA 5.0)

Identifier: 5.8.2.2
Parent bin: Lipid metabolism > lipid trafficking > endoplasmic reticulum-plastid lipid transfer
Child terms with annotated genes: Lipid metabolism > lipid trafficking > endoplasmic reticulum-plastid lipid transfer > TGD lipid importer complex > permease component TGD1 (1); Lipid metabolism > lipid trafficking > endoplasmic reticulum-plastid lipid transfer > TGD lipid importer complex > substrate binding component TGD2 (1); Lipid metabolism > lipid trafficking > endoplasmic reticulum-plastid lipid transfer > TGD lipid importer complex > ATPase component TGD3 (1)

Lipid metabolism > lipid trafficking > endoplasmic reticulum-plastid lipid transfer > TGD lipid importer complex > permease component TGD1 (1):
- CARHR020310

Lipid metabolism > lipid trafficking > endoplasmic reticulum-plastid lipid transfer > TGD lipid importer complex > substrate binding component TGD2 (1):
- CARHR095970

Lipid metabolism > lipid trafficking > endoplasmic reticulum-plastid lipid transfer > TGD lipid importer complex > ATPase component TGD3 (1):
- CARHR057060
